A KEGG organism pathway
Organism: Buchananella felis (Prokaryotes > Bacteria > Actinomycetota > Buchananella)
Derived from the reference map by orthology, which does not show that the pathway is active here.
Only part of this genome's gene assignments is listed here.

[Reactions]
Enzyme N6-(dihydrolipoyl)lysine => Enzyme N6-(lipoyl)lysine. Enzyme N6-(dihydrolipoyl)lysine + NAD+ <=> Enzyme N6-(lipoyl)lysine + NADH + H+ (R07618, EC 1.8.1.4). Catalysed by dihydrolipoyl dehydrogenase: lpdA (ABYF36_00095).

This pathway is Lysine degradation - Buchananella felis.
KEGG pathway bfy00310
Class: Metabolism > Amino acid metabolism
